# Cell division > plastid division > spatial regulation > MinD-interacting factor (MCD1)

Organism: Glycine max
Source: MapMan bin assignment (MapMan store resource 533)

Genes assigned to this bin (2):
- LOC100793031 (protein MULTIPLE CHLOROPLAST DIVISION SITE 1)
- LOC100812404 (uncharacterized LOC100812404)

Identifier: 13.5.2.2
Parent bin: Cell division > plastid division > spatial regulation
